Protoheme biosynthesis in Ulvibacterium marinum

Class: Porphyrin-containing compound metabolism. Proteins placed by automatic annotation (unreviewed entries).

Sub-pathway: protoheme from protoporphyrin-IX
Step 1 of 1: protoporphyrin ferrochelatase (EC 4.98.1.1); coproporphyrin ferrochelatase (EC 4.99.1.9). Genes: hemH (D7Z94_02035, A0A3B0CDL7)
  heme b + 2 H(+) = protoporphyrin IX + Fe(2+) [RHEA:22584]
  Fe-coproporphyrin III + 2 H(+) = coproporphyrin III + Fe(2+) [RHEA:49572]
